L-histidine biosynthesis in Pseudomonas putida KT2440

Class: Amino-acid biosynthesis. Proteins placed by automatic annotation (unreviewed entries).

Sub-pathway: L-histidine from 5-phospho-alpha-D-ribose 1-diphosphate
Step 8 of 9: histidinol-phosphatase (EC 3.1.3.15). Genes: PP_3157 (Q88I44)
  L-histidinol phosphate + H2O = L-histidinol + phosphate [RHEA:14465]
